One subsystem of EMBL GEMs Gloeobacter kilaueensis JS1, a genome-scale metabolic model of Gloeobacter kilaueensis JS1: 23 reactions and 20 genes.
The model file names no subsystems; reactions are grouped by the subsystem or pathway that their identifiers have in BiGG, VMH, KEGG or MetaCyc, so a group may be only a fragment of its pathway.

reaction | equation | compartment | EC | gene rule | PMID
D-alanine-D-alanine dipeptidase | D-Alanyl-D-alanine + H2O -> 2 D-Alanine | cytosol | 3.4.13.22 | WP_023173250.1 | -
Murein D,D-endopeptidase (murein5px4p) (periplasm) | H2O + Two disacharide linked murein units, pentapeptide crosslinked tetrapeptide (A2pm->D-ala) (middle of chain) -> Two linked disacharide pentapeptide and tetrapeptide murein units (uncrosslinked, middle of chain) | periplasm | - | - | -
Murein L,D-endopeptidase (murein3px3p) (periplasm) | H2O + Two disacharide linked murein units, tripeptide crosslinked tripeptide (A2pm->A2pm) (middle of chain) -> Two linked disacharide tripeptide murein units (uncrosslinked, middle of chain) | periplasm | - | WP_023171899.1 or WP_023172038.1 or WP_023174823.1 or WP_023175000.1 or WP_023175332.1 or WP_051382765.1 or WP_081705303.1 | -
Murein lytic transglycosylase (murein3p3p) (periplasm) | Two linked disacharide tripeptide murein units (uncrosslinked, middle of chain) -> 2 N-Acetyl-D-glucosamine(anhydrous)N-Acetylmuramyl-tripeptide | periplasm | - | WP_023172748.1 or WP_041244118.1 | -
N-Acetyl-D-glucosamine(anhydrous)N-Acetylmuramyl-tripeptide amidase (periplasm) | N-Acetyl-D-glucosamine(anhydrous)N-Acetylmuramyl-tripeptide + H2O -> L-alanine-D-glutamate-meso-2,6-diaminoheptanedioate + N-Acetyl-D-glucosamine(anhydrous)N-Acetylmuramic acid | periplasm | - | WP_023173896.1 | -
Tripeptide (LalaDgluMdap) transport via ABC system (periplasm) | ATP [cytosol] + H2O [cytosol] + L-alanine-D-glutamate-meso-2,6-diaminoheptanedioate [periplasm] -> L-alanine-D-glutamate-meso-2,6-diaminoheptanedioate [cytosol] + ADP [cytosol] + H+ [cytosol] + Phosphate [cytosol] | several | - | WP_023172439.1 and WP_023172440.1 and WP_023172441.1 and WP_051382683.1 and WP_081705175.1 | -
UDP-N-acetylmuramate:L-alanyl-gamma-D-glutamyl-meso-diaminopimelate ligase | L-alanine-D-glutamate-meso-2,6-diaminoheptanedioate + ATP + UDP-N-acetylmuramate -> ADP + H+ + Phosphate + UDP-N-acetylmuramoyl-L-alanyl-D-gamma-glutamyl-meso-2,6-diaminopimelate | cytosol | - | - | -
GlcNAc-anhMurNAc transport in via proton symport (periplasm) | N-Acetyl-D-glucosamine(anhydrous)N-Acetylmuramic acid [periplasm] + H+ [periplasm] -> N-Acetyl-D-glucosamine(anhydrous)N-Acetylmuramic acid [cytosol] + H+ [cytosol] | several | - | WP_041244493.1 | -
N-Acetyl-D-glucosamine(anhydrous)N-Acetylmuramyl beta -1,4-N-acetylglucosaminidase | N-Acetyl-D-glucosamine(anhydrous)N-Acetylmuramic acid + H2O -> N-Acetyl-D-glucosamine + 1,6-anhydrous-N-Acetylmuramate | cytosol | - | WP_041243672.1 or WP_051382645.1 | -
N-acetylglucosamine kinase | N-Acetyl-D-glucosamine + ATP -> N-Acetyl-D-glucosamine 6-phosphate + ADP + H+ | cytosol | 2.7.1.59 | - | -
1,6-anhydrous-N-Acetylmuramate kinase | 1,6-anhydrous-N-Acetylmuramate + ATP + H2O -> N-acetylmuramate 6-phosphate + ADP + H+ | cytosol | - | WP_051382977.1 | -
GlcNAc-anhMurNAc tripeptide transport in via proton symport (periplasm) | N-Acetyl-D-glucosamine(anhydrous)N-Acetylmuramyl-tripeptide [periplasm] + H+ [periplasm] -> N-Acetyl-D-glucosamine(anhydrous)N-Acetylmuramyl-tripeptide [cytosol] + H+ [cytosol] | several | - | WP_041244493.1 | -
N-Acetyl-D-glucosamine(anhydrous)N-Acetylmuramyl-tripeptide beta -1,4-N-acetylglucosaminidase | N-Acetyl-D-glucosamine(anhydrous)N-Acetylmuramyl-tripeptide + H2O -> N-Acetyl-D-glucosamine + 1,6-anhydrous-N-Acetylmuramyl-tripeptide | cytosol | - | WP_041243672.1 or WP_051382645.1 | -
Anhydrous-N-Acetylmuramyl-tripeptide amidase | 1,6-anhydrous-N-Acetylmuramyl-tripeptide + H2O -> L-alanine-D-glutamate-meso-2,6-diaminoheptanedioate + 1,6-anhydrous-N-Acetylmuramate | cytosol | - | - | -
Murein L,D-endopeptidase (murein5px3p) (periplasm) | H2O + Two disacharide linked murein units, pentapeptide corsslinked tripeptide (A2pm->A2pm) (middle of chain) -> Two linked disacharide pentapeptide and tripeptide murein units (uncrosslinked, middle of chain) | periplasm | - | WP_023171899.1 or WP_023172038.1 or WP_023174823.1 or WP_023175000.1 or WP_023175332.1 or WP_051382765.1 or WP_081705303.1 | -
Murein lytic transglycosylase (murein4p4p) (periplasm) | Two linked disacharide tetrapeptide murein units (uncrosslinked, middle of chain) -> 2 N-Acetyl-D-glucosamine(anhydrous)N-Acetylmuramyl-tetrapeptide | periplasm | - | WP_023172748.1 or WP_041244118.1 | -
N-Acetyl-D-glucosamine(anhydrous)N-Acetylmuramyl-tetrapeptide amidase (periplasm) | N-Acetyl-D-glucosamine(anhydrous)N-Acetylmuramyl-tetrapeptide + H2O -> L-alanine-D-glutamate-meso-2,6-diaminoheptanedioate-D-alanine + N-Acetyl-D-glucosamine(anhydrous)N-Acetylmuramic acid | periplasm | - | WP_023173896.1 | -
Tetrapeptide (LalaDgluMdapDala) transport via ABC system (periplasm) | ATP [cytosol] + H2O [cytosol] + L-alanine-D-glutamate-meso-2,6-diaminoheptanedioate-D-alanine [periplasm] -> L-alanine-D-glutamate-meso-2,6-diaminoheptanedioate-D-alanine [cytosol] + ADP [cytosol] + H+ [cytosol] + Phosphate [cytosol] | several | - | WP_023172439.1 and WP_023172440.1 and WP_023172441.1 and WP_051382683.1 and WP_081705175.1 | -
Tetrapeptide L,D-carboxypeptidase | L-alanine-D-glutamate-meso-2,6-diaminoheptanedioate-D-alanine + H2O -> L-alanine-D-glutamate-meso-2,6-diaminoheptanedioate + D-Alanine | cytosol | - | - | -
GlcNAc-anhMurNAc tetrapeptide transport in via proton symport (periplasm) | N-Acetyl-D-glucosamine(anhydrous)N-Acetylmuramyl-tetrapeptide [periplasm] + H+ [periplasm] -> N-Acetyl-D-glucosamine(anhydrous)N-Acetylmuramyl-tetrapeptide [cytosol] + H+ [cytosol] | several | - | WP_041244493.1 | -
N-Acetyl-D-glucosamine(anhydrous)N-Acetylmuramyl-tetrapeptide beta -1,4-N-acetylglucosaminidase | N-Acetyl-D-glucosamine(anhydrous)N-Acetylmuramyl-tetrapeptide + H2O -> N-Acetyl-D-glucosamine + 1,6-anhydrous-N-Acetylmuramyl-tetrapeptide | cytosol | - | WP_041243672.1 or WP_051382645.1 | -
Anhydrous-N-Acetylmuramyl-tetrapeptide L,D-carboxypeptidase | 1,6-anhydrous-N-Acetylmuramyl-tetrapeptide + H2O -> D-Alanine + 1,6-anhydrous-N-Acetylmuramyl-tripeptide | cytosol | - | - | -
Murein lytic transglycosylase (murein4p3p) (periplasm) | Two linked disacharide tetrapeptide and tripeptide murein units (uncrosslinked, middle of chain) -> N-Acetyl-D-glucosamine(anhydrous)N-Acetylmuramyl-tripeptide + N-Acetyl-D-glucosamine(anhydrous)N-Acetylmuramyl-tetrapeptide | periplasm | - | WP_023172748.1 or WP_041244118.1 | -

Genes: WP_023172439.1, WP_023172440.1, WP_023172441.1, WP_051382683.1, WP_081705175.1, WP_023173896.1, WP_041243672.1, WP_051382645.1, WP_041244493.1, WP_023173250.1, WP_051382977.1, WP_023171899.1, WP_023172038.1, WP_023174823.1, WP_023175000.1, WP_023175332.1, WP_051382765.1, WP_081705303.1, WP_023172748.1, WP_041244118.1

Subsystem: Murein Recycling